Pathway: Notch signaling pathway - Osmia bicornis bicornis (red mason bee)
KEGG pathway obb04330
Organism: Osmia bicornis bicornis (red mason bee) (Eukaryotes > Animals > Insects > Hymenoptera)
Genes are placed on KEGG's reference pathway by orthology. The organism may not use every step.
Class: Environmental Information Processing > Signal transduction

Interactions and regulation (reference wiring, genes placed by orthology)
fng activates and inhibits N.
N activates dx.
N is linked to Su(H) via Notch intracellular domain.
Su(H) binds Bx42.
Su(H) induces expression of Hey/114871635 [HEY].
Delta activates N.
Ser activates and inhibits N.
Tace activates N.
numb inhibits N.
The complex of aph-1 + Psn + pen-2 + Nct activates N.
The complex of KAT2A/114876133 [EP300] + mam/114883027 [MAML] activates Su(H).
dsh inhibits N.
114874985 [SPEN] inhibits Su(H).
CtBP inhibits Su(H).
gro group (gro, 114873746 [GRO], 114874075 [GRO], 114876798 [GRO], 114882120 [GRO], 114882642 [GRO]) inhibits Su(H).
114882684 [CIR] inhibits Su(H).

Genes
Delta (114873921): neurogenic locus protein delta isoform X1 [K06051]
Ser (114875329): protein jagged-1 isoform X1 [K06052]
fng (114878915): fringe glycosyltransferase isoform X1 [K05948; EC 2.4.1.222]
N (114871706): neurogenic locus Notch protein isoform X1 [K02599]
Su(H) (114878748): suppressor of hairless protein [K06053]
114871635: hairy/enhancer-of-split related with YRPW motif protein-like [K09091]
Hey (114871671): hairy/enhancer-of-split related with YRPW motif protein-like [K09091]
dsh (114872547): segment polarity protein dishevelled homolog DVL-3 [K02353]
numb (114875248): protein numb isoform X1 [K06057]
dx (114876925): protein deltex [K06058; EC 2.3.2.27]
Tace (114877479): ADAM 17-like protease [K06059; EC 3.4.24.86]
Psn (114876513): presenilin-1 isoform X1 [K04505; EC 3.4.23.-]
pen-2 (114874808): gamma-secretase subunit pen-2 [K06170]
Nct (114874834): nicastrin [K06171]
aph-1 (114872512): gamma-secretase subunit Aph-1 [K06172]
mam (114882974): neurogenic protein mastermind-like isoform X1 [K06061]
114883027: neurogenic protein mastermind-like isoform X1 [K06061]
114876133: CREB-binding protein-like isoform X1 [K04498; EC 2.3.1.48]
KAT2A (114880777): histone acetyltransferase KAT2A [K06062; EC 2.3.1.48]
Bx42 (114877685): puff-specific protein Bx42 [K06063]
CtBP (114877076): C-terminal-binding protein isoform X1 [K04496; EC 1.1.1.428]
114873746: protein groucho-like isoform X1 [K04497]
114874075: protein groucho-like isoform X1 [K04497]
gro (114876701): protein groucho-like isoform X1 [K04497]
114876798: protein groucho-like isoform X1 [K04497]
114882120: protein groucho-like [K04497]
114882642: protein groucho-like [K04497]
114882684: corepressor interacting with RBPJ 1 [K06066]
114874985: protein split ends-like isoform X1 [K25100]
